Organism: Telluria aromaticivorans. Proteins placed by automatic annotation (unreviewed entries).

Sub-pathway: glutathione from L-cysteine and L-glutamate
Step 1 of 2: glutamate--cysteine ligase (EC 6.3.2.2). Genes: gshA (HGB41_18960, A0A7Y2K2Q1)
  L-cysteine + L-glutamate + ATP = gamma-L-glutamyl-L-cysteine + ADP + phosphate + H(+) [RHEA:13285]
Step 2 of 2: glutathione synthase (EC 6.3.2.3). Genes: gshB (HGB41_16940, A0A7Y2K174)
  gamma-L-glutamyl-L-cysteine + glycine + ATP = glutathione + ADP + phosphate + H(+) [RHEA:13557]

Pathway: glutathione biosynthesis (sulfur metabolism) in Telluria aromaticivorans.
